Organism: Veillonella atypica ACS-049-V-Sch6
Category: Metabolite Pathway / Metabolic
Propagated by homology from SMP0000810

## Summary
L-alanine is an essential component of proteins and peptidoglycan. The latter also contains about three molecules of D-alanine for every L-alanine. Only about 10 percent of the total alanine synthesized flows into peptidoglycan.There are at least 3 ways to begin the biosynthesis of alanine. The first method for alanine biosynthesis begins with L-cysteine produced from L-cysteine biosynthesis pathway. L-cysteine reacts with an [L-cysteine desulfurase] L-cysteine persulfide through a cysteine desulfurase resulting in a release of [L-cysteine desulfurase] l-cysteine persulfide and L-alanine. The second method starts with pyruvic acid reacting with L-glutamic acid through a glutamate-pyruvate aminotransferase resulting in a oxoglutaric acid and L-alanine. The third method starts with L-glutamic acid interacting with Alpha-ketoisovaleric acid through a valine transaminase resulting in an oxoglutaric acid and L-valine. L-valine reacts with pyruvic acid through a valine-pyruvate aminotransferase resulting Alpha-ketoisovaleric acid and L-alanine. This first step of the pathway, which can be catalyzed by either of two racemases (biosynthetic or catabolic), also serves an essential role in biosynthesis because its product, D-alanine, is an essential component of cell wall peptidoglycan (murein). D-alanine is metabolized by an ATP driven D-alanine ligase A and B resulting in D-alanyl-D-alanine. This product is incorporated into the peptidoglycan biosynthesis. L-alanine is metabolized with alanine racemase, either catabolic or metabolic resulting in a D-alanine. This compound reacts with water and a quinone through a D-amino acid dehydrogenase resulting in Pyruvic acid, hydroquinone and ammonium, thus entering the central metabolism and thereby can serve as a total source of carbon and energy. The role of the dadX racemase is degradative and dadX racemase can be induced by alanine and is subject to catabolite repression.

## Reactions among these elements
1. L-Cysteine + an [L-cysteine desulfurase] L-cysteine persulfide => an [L-cysteine desulfurase] L-cysteine persulfide + L-Alanine; enzyme: cysteine desulfurase

## Proteins
D-alanine--D-alanine ligase; Aminotransferase; Oxidoreductase; Cysteine desulfurase; Pyruvate dehydrogenase

## Genes in the diagram
HMPREF9321_0497, HMPREF9321_0307, HMPREF9321_0237, ilvE, HMPREF9321_0574, sufS, alr

## Compounds and other labels in the diagram
Adenosine diphosphate; Adenosine triphosphate; Ammonium; an [L-cysteine desulfurase] L-cysteine persulfide; D-Alanine; D-Alanyl-D-alanine; FAD; Hydroquinone; L-Alanine; L-Cysteine;  L-Glutamate; L-Glutamic acid; L-Valine; Oxoglutaric acid; Phosphate; Pyruvic acid; quinol; Quinone; Water; α-Ketoisovaleric acid

Pathway: L-Alanine Metabolism (SMP0497346)